Protein ubiquitination in Trichinella patagoniensis

Class: Protein modification. Proteins placed by automatic annotation (unreviewed entries).

Member: peptidyl-tRNA hydrolase (EC 3.1.1.29). Genes: soc-2 (T12_11506, A0A0V1A8T5)
  an N-acyl-L-alpha-aminoacyl-tRNA + H2O = an N-acyl-L-amino acid + a tRNA + H(+) [RHEA:54448]
Other members. Genes: skp1 (T12_11441, A0A0V0Z7G0), skp1 (T12_15523, A0A0V0Z7S7), Rnf40 (T12_13811, A0A0V0Z7Z9), mrpl-35 (T12_866, A0A0V0Z8X7), RNF146B (T12_14147, A0A0V0ZBB0), Ubr3 (T12_4925, A0A0V0ZCA8), T12_3802 (A0A0V0ZCY7), rpm-1 (T12_5592, A0A0V0ZF51), Ube4b (T12_16075, A0A0V0ZFN9), trip12 (T12_8982, A0A0V0ZGT0), Crbn (T12_15761, A0A0V0ZNF9), Prpf19 (T12_468, A0A0V0ZQ73), Nedd4 (T12_10605, A0A0V0ZQQ9), HUWE1 (T12_9066, A0A0V0ZT72), KLHL3 (T12_8202, A0A0V0ZTI1), Wwp2 (T12_13664, A0A0V0ZXC2), siah1 (T12_15575, A0A0V1A0X5), ltn1 (T12_16945, A0A0V1A564), UBR1 (T12_13027, A0A0V1A638), DCAF13 (T12_13193, A0A0V1A7Z5), soc-2 (T12_11506, A0A0V1A8N2), UBA1 (T12_12756, A0A0V1AF74), Cbl (T12_14522, A0A0V1AGR3)
